Organism: Zoysia japonica ssp. nagirizaki
Source: MapMan bin assignment (PLAZA 5.0)

Core adapter component (1):
Zjn_sc00027.1.g00210.1.sm.mkhc

COP10-DET1 module (1):
Zjn_sc00057.1.g02140.1.sm.mkhc

Substrate adaptor activities (2):
Zjn_sc00003.1.g04040.1.am.mkhc, Zjn_sc00020.1.g05780.1.sm.mkhc

MapMan bin: Protein homeostasis > ubiquitin-proteasome system > ubiquitin-fold protein conjugation > Cullin-based ubiquitylation complexes > CUL4-DDB1 E3 ubiquitin ligase complexes
Identifier: 19.2.2.8.3
Parent bin: Protein homeostasis > ubiquitin-proteasome system > ubiquitin-fold protein conjugation > Cullin-based ubiquitylation complexes
Child terms with annotated genes: Protein homeostasis > ubiquitin-proteasome system > ubiquitin-fold protein conjugation > Cullin-based ubiquitylation complexes > CUL4-DDB1 E3 ubiquitin ligase complexes > core adapter component DDB1 (1); Protein homeostasis > ubiquitin-proteasome system > ubiquitin-fold protein conjugation > Cullin-based ubiquitylation complexes > CUL4-DDB1 E3 ubiquitin ligase complexes > COP10-DET1 module (1); Protein homeostasis > ubiquitin-proteasome system > ubiquitin-fold protein conjugation > Cullin-based ubiquitylation complexes > CUL4-DDB1 E3 ubiquitin ligase complexes > substrate adaptor activities (2)
